A KEGG organism pathway
Organism: Tetrahymena thermophila (Eukaryotes > Protists > Alveolates > Ciliates)
The steps and any description are KEGG's general ones. This genome's genes are matched to them by orthology.

Reactions
* Ammonia => L-Glutamine. ATP + L-Glutamate + Ammonia <=> ADP + Orthophosphate + L-Glutamine (R00253, EC 6.3.1.2). Catalysed by glutamine synthetase: TTHERM_01084100, TTHERM_01084110.
* L-Glutamate <=> Ammonia. L-Glutamate + NAD+ + H2O <=> 2-Oxoglutarate + Ammonia + NADH + H+ (R00243, EC 1.4.1.3). Catalysed by glutamate dehydrogenase (NAD(P)+): TTHERM_00787250, TTHERM_01048110, TTHERM_01049200.
* L-Glutamate <=> Ammonia. L-Glutamate + NADP+ + H2O <=> 2-Oxoglutarate + Ammonia + NADPH + H+ (R00248, EC 1.4.1.3). Catalysed by glutamate dehydrogenase (NAD(P)+): TTHERM_00787250, TTHERM_01048110, TTHERM_01049200.
* CO2 => HCO3-. HCO3- + H+ <=> CO2 + H2O (R10092, EC 4.2.1.1). Catalysed by carbonic anhydrase: TTHERM_00151140; carbonic anhydrase: TTHERM_00263670; carbonic anhydrase: TTHERM_000770618, TTHERM_00353510.

The pathway described above: Nitrogen metabolism - Tetrahymena thermophila
KEGG pathway tet00910
Class: Metabolism > Energy metabolism

The biological process of the nitrogen cycle is a complex interplay among different microorganisms catalyzing different reactions, where nitrogen is found in various oxidation states ranging from +5 in nitrate to -3 in ammonia. The core nitrogen cycle involves four reduction pathways and two oxidation pathways. Nitrogen fixation is the process of reducing atmospheric molecular nitrogen to ammonia, a biologically useful reduced form incorporated into amino acids and other vital compounds. The ability of fixing atmospheric nitrogen by the nitrogenase enzyme complex is present in restricted prokaryotes (diazotrophs). The other reduction pathways are assimilatory nitrate reduction and dissimilatory nitrate reduction both for conversion to ammonia, and denitrification. Denitrification is a respiration in which nitrate or nitrite is reduced as a terminal electron acceptor under low oxygen or anoxic conditions, producing gaseous nitrogen compounds (N2, NO and N2O) to the atmosphere. The two oxidation pathways are nitrification and anaerobic ammonium oxidation (anammox). Nitrification is the oxidation of ammonia (NH3) with oxygen into nitrite followed by the oxidation of nitrite into nitrate. The first step is performed by ammonia-oxidizing microorganisms (e.g., Nitrosomonas and Nitrosococcus) and the second step by nitrite-oxidizing microorganisms (e.g., Nitrobacter). Anammox is a biochemical process of oxidizing ammonium (NH4+) into dinitrogen gas (N2) using nitrite as an electron acceptor. It occurs in the anammoxosome, a membrane bound compartment inside the cytoplasm, of anammox bacteria (e.g., Planctomycetes).
